Organism: Pontivivens ytuae. Proteins placed by automatic annotation (unreviewed entries).

Sub-pathway: heme O from protoheme
Step 1 of 1: heme o synthase (EC 2.5.1.141). Genes: ctaB (I0K15_06580, A0A7S9LU77)
  heme b + (2E,6E)-farnesyl diphosphate + H2O = Fe(II)-heme o + diphosphate [RHEA:28070]

Pathway: heme O biosynthesis (porphyrin-containing compound metabolism) in Pontivivens ytuae.
